Organism: Eucalyptus grandis
Source: MapMan bin assignment (PLAZA 5.0)

Genes assigned to this bin (7):
Eucgr.H02317 Eucgr.H02319 LOC104416151 LOC104416901 LOC104442018 LOC104447985 LOC104448464

MapMan bin: RNA biosynthesis > transcriptional regulation > WRKY transcription factor activity > WRKY-regulatory transcriptional co-factor (VQ)
Identifier: 15.5.22.2
Parent bin: RNA biosynthesis > transcriptional regulation > WRKY transcription factor activity
